GABBR2: predicted functional interactions
Reactome functional interaction network. Organism: Homo sapiens.

GABBR2 has a predicted functional interaction (classifier score) with ATF4 (0.91).